Minicystis-rosea (paromita98/RECONSTRUCTION-OF-GENOME-SCALE-METABOLIC-MODEL): alkane biosynthesis I
Organism: Minicystis rosea
4 reactions.

- ATP + ACP + Myristic acid → H+ + AMP + PPi + Myristoyl-ACP in the cytosol. myristate-[acyl-carrier-protein] ligase (EC 6.2.1.20), no gene assigned.
- ATP + ACP + ddca → H+ + AMP + PPi + Dodecanoyl-ACP in the cytosol. laurate-[acyl-carrier-protein] ligase (EC 6.2.1.20), no gene assigned.
- ATP + ACP + Decanoate → H+ + AMP + PPi + Decanoyl-ACP in the cytosol. acyl-[acyl-carrier-protein] synthetase  (n-C10:0) (EC 6.2.1.20), no gene assigned.
- ATP + ACP + octanoate → H+ + AMP + PPi + Octanoyl-ACP in the cytosol. acyl-[acyl-carrier-protein] synthetase  (n-C8:0) (EC 6.2.1.20), no gene assigned.